Pantothenate/CoA biosynthesis in Pseudocnuella soli 17J28-1

Genome GCF_004347775.1 (Bacteroidota); 6 of 13 orthologous groups present.

- PanB, Ketopantoate hydroxymethyltransferase (COG0413; EC 2.1.2.11): EPD17_RS14440 (WP_132055295.1, 271 aa)
- PanD, Aspartate 1-decarboxylase (COG0853; EC 4.1.1.11): EPD17_RS04845 (WP_114236516.1, 122 aa), EPD17_RS14420 (WP_114233640.1, 114 aa)
- PanC, Pantothenate synthetase (pantoate--beta-alanine ligase, AMP-forming) (COG0414; EC 6.3.2.1): EPD17_RS14415 (WP_132055287.1, 279 aa)
- CoaBC, Phosphopantothenoylcysteine synthetase (COG0452; EC 4.1.1.36;EC 6.3.2.5): EPD17_RS18030 (WP_132055903.1, 397 aa)
- CoaD, Phosphopantetheine adenylyltransferase (COG0669; EC 2.7.7.3): EPD17_RS15135 (WP_132055456.1, 162 aa)
- CoaE, Dephospho-CoA kinase (COG0237; EC 2.7.1.24): EPD17_RS11540 (WP_132054365.1, 201 aa)
Not found in this genome: PanE (COG1893), GadA (COG0076), aPPS (COG1701), CoaA (COG1072), PanK (COG5146), PoK (COG1829), CAB4 (COG1019)
